EMBL GEMs Ideonella sakaiensis 201 F6: Tyrosine, Tryptophan, and Phenylalanine Metabolism
Organism: Ideonella sakaiensis 201 F6
19 reactions and 23 genes.
The model file names no subsystems; reactions are grouped by the subsystem or pathway that their identifiers have in BiGG, VMH, KEGG or MetaCyc, so a group may be only a fragment of its pathway.

1. Anthranilate phosphoribosyltransferase (ANPRT), EC 2.4.2.18
   Anthranilate + 5-Phospho-alpha-D-ribose 1-diphosphate -> Diphosphate + N-(5-Phospho-D-ribosyl)anthranilate  (cytosol)
   Genes: WP_054018868.1 or WP_054020294.1

2. Phosphoribosylanthranilate isomerase (irreversible) (PRAIi), EC 5.3.1.24
   N-(5-Phospho-D-ribosyl)anthranilate -> 1-(2-Carboxyphenylamino)-1-deoxy-D-ribulose 5-phosphate  (cytosol)
   Genes: WP_082368310.1

3. Indole-3-glycerol-phosphate synthase (IGPS), EC 4.1.1.48
   1-(2-Carboxyphenylamino)-1-deoxy-D-ribulose 5-phosphate + H+ -> C'-(3-Indolyl)-glycerol 3-phosphate + CO2 + H2O  (cytosol)
   Genes: WP_054020295.1

4. Tryptophan synthase (indoleglycerol phosphate) (TRPS1), EC 4.2.1.20
   C'-(3-Indolyl)-glycerol 3-phosphate + L-Serine -> Glyceraldehyde 3-phosphate + H2O + L-Tryptophan  (cytosol)
   Genes: WP_054020561.1 and WP_054020562.1

5. Tryptophan synthase (indoleglycerol phosphate) (TRPS3), EC 4.2.1.20
   C'-(3-Indolyl)-glycerol 3-phosphate -> Glyceraldehyde 3-phosphate + Indole  (cytosol)
   Genes: WP_054020561.1

6. Tryptophan synthase (indole) (TRPS2), EC 4.2.1.20
   Indole + L-Serine -> H2O + L-Tryptophan  (cytosol)
   Genes: WP_054020562.1

7. 3-deoxy-D-arabino-heptulosonate 7-phosphate synthetase (DDPA), EC 2.5.1.54
   D-Erythrose 4-phosphate + H2O + Phosphoenolpyruvate -> 2-Dehydro-3-deoxy-D-arabino-heptonate 7-phosphate + Phosphate  (cytosol)
   Genes: WP_054019138.1

8. 3-dehydroquinate synthase (DHQS), EC 4.2.3.4
   2-Dehydro-3-deoxy-D-arabino-heptonate 7-phosphate -> 3-Dehydroquinate + Phosphate  (cytosol)
   Genes: WP_054018990.1 or WP_054020932.1

9. 3-dehydroquinate dehydratase, irreversible (DHQTi), EC 4.2.1.10
   3-Dehydroquinate -> 3-Dehydroshikimate + H2O  (cytosol)
   Genes: WP_054019323.1

10. Shikimate dehydrogenase (SHK3Dr), EC 1.1.1.282
   3-Dehydroshikimate + H+ + NADPH <-> NADP+ + Shikimate  (cytosol)
   Genes: WP_054019326.1

11. Shikimate kinase (SHKK), EC 2.7.1.71
   ATP + Shikimate -> ADP + H+ + Shikimate 5-phosphate  (cytosol)
   Genes: WP_054020932.1 or WP_082368016.1

12. 3-phosphoshikimate 1-carboxyvinyltransferase (PSCVT), EC 2.5.1.19
   Phosphoenolpyruvate + Shikimate 5-phosphate <-> 5-O-(1-Carboxyvinyl)-3-phosphoshikimate + Phosphate  (cytosol)
   Genes: WP_054017786.1 or WP_054017878.1

13. Chorismate synthase (CHORS), EC 4.2.3.5
   5-O-(1-Carboxyvinyl)-3-phosphoshikimate -> Chorismate + Phosphate  (cytosol)
   Genes: WP_054019601.1

14. Chorismate mutase (CHORM), EC 5.4.99.5
   Chorismate -> Prephenate  (cytosol)
   Genes: WP_054017787.1

15. Prephenate dehydrogenase (PPND), EC 1.3.1.12
   NAD+ + Prephenate -> 3-(4-Hydroxyphenyl)pyruvate + CO2 + NADH  (cytosol)
   Genes: WP_054017878.1

16. Tyrosine transaminase (TYRTA), EC 2.6.1.1, 2.6.1.5, 2.6.1.57
   2-Oxoglutarate + L-Tyrosine <-> 3-(4-Hydroxyphenyl)pyruvate + L-Glutamate  (cytosol)
   Genes: WP_054018710.1 or WP_054019617.1 or WP_054019994.1 or WP_054020173.1 or WP_054022324.1

17. Phenylalanine transaminase (PHETA1), EC 2.6.1.9
   2-Oxoglutarate + L-Phenylalanine <-> L-Glutamate + Phenylpyruvate  (cytosol)
   Genes: WP_054018710.1 or WP_054019617.1 or WP_054019994.1 or WP_054020021.1 or WP_054020173.1 or WP_054022324.1 or WP_082368281.1

18. Indolepyruvate ferredoxin oxidoreductase (phenylpyvurate) (IOR2b)
   CoA + Phenylpyruvate + Ferredoxin (oxidized form 4:2) <-> CO2 + H+ + Phenylacetyl-CoA + Ferredoxin (reduced form 4:2)  (cytosol)

19. Prephenate dehydratase (PPNDH), EC 4.2.1.91
   H+ + Prephenate -> CO2 + H2O + Phenylpyruvate  (cytosol)
   Genes: WP_054017787.1

Genes: WP_054018868.1, WP_054020294.1, WP_054017787.1, WP_054019601.1, WP_054019138.1, WP_054018990.1, WP_054020932.1, WP_054019323.1, WP_054020295.1, WP_054018710.1, WP_054019617.1, WP_054019994.1, WP_054020021.1, WP_054020173.1, WP_054022324.1, WP_082368281.1, WP_054017878.1, WP_082368310.1, WP_054017786.1, WP_054019326.1, WP_082368016.1, WP_054020561.1, WP_054020562.1